Organism: Humibacillus xanthopallidus. Proteins placed by automatic annotation (unreviewed entries).

Sub-pathway: acetyl-CoA from acetate
Step 1 of 2: acetate kinase (EC 2.7.2.1). Genes: ackA (FBY41_0579, A0A543I0V0)
  acetate + ATP = acetyl phosphate + ADP [RHEA:11352]
Step 2 of 2: phosphate acetyltransferase (EC 2.3.1.8). Genes: FBY41_0578 (A0A543I120)
  acetyl-CoA + phosphate = acetyl phosphate + CoA [RHEA:19521]

Pathway: acetyl-CoA biosynthesis (metabolic intermediate biosynthesis) in Humibacillus xanthopallidus.
